Organism: Paxillus rubicundulus Ve08.2h10. Proteins placed by automatic annotation (unreviewed entries).

Sub-pathway: protein N(6)-(lipoyl)lysine from octanoyl-[acyl-carrier-protein]
Step 1 of 2: lipoyl(octanoyl) transferase (EC 2.3.1.181). Genes: PAXRUDRAFT_30169 (A0A0D0DWW6)
  octanoyl-[ACP] + L-lysyl-[protein] = N(6)-octanoyl-L-lysyl-[protein] + holo-[ACP] + H(+) [RHEA:17665]
Step 2 of 2: lipoyl synthase (EC 2.8.1.8). Genes: PAXRUDRAFT_826033 (A0A0D0EA65)
  [[Fe-S] cluster scaffold protein carrying a second [4Fe-4S](2+) cluster] + N(6)-octanoyl-L-lysyl-[protein] + 2 oxidized [2Fe-2S]-[ferredoxin] + 2 S-adenosyl-L-methionine + 4 H(+) = [[Fe-S] cluster scaffold protein] + N(6)-[(R)-dihydrolipoyl]-L-lysyl-[protein] + 4 Fe(3+) + 2 hydrogen sulfide + 2 5'-deoxyadenosine + 2 L-methionine + 2 reduced [2Fe-2S]-[ferredoxin] [RHEA:16585]

Pathway: protein lipoylation via endogenous pathway (protein modification) in Paxillus rubicundulus Ve08.2h10.
